Organism: Oropetium thomaeum
Source: MapMan bin assignment (PLAZA 5.0)

Genes assigned to this bin (1):
- Ot_Chr5_g05180

MapMan bin: Carbohydrate metabolism > starch metabolism > biosynthesis > ISA1-ISA2 isoamylase-type starch debranching complex > component ISA2
Identifier: 3.2.2.6.2
Parent bin: Carbohydrate metabolism > starch metabolism > biosynthesis > ISA1-ISA2 isoamylase-type starch debranching complex
